# Predicted complex FAM168B-LY6G5B-RBFOX2-RBPMS and others
Organism: Homo sapiens
Complex Portal accession: CPX-15653

Components:
FAM168B (Myelin-associated neurite-outgrowth inhibitor, UniProt A1KXE4)
RBFOX2 (RNA binding protein fox-1 homolog 2, UniProt O43251)
RBPMS2 (RNA-binding protein with multiple splicing 2, UniProt Q6ZRY4)
LY6G5B (Lymphocyte antigen 6 complex locus protein G5b, UniProt Q8NDX9)
RBPMS (RNA-binding protein with multiple splicing, UniProt Q93062)

hu.MAP: huMAP3_15335.1
Evidence: machine learning method evidence used in automatic assertion (ECO:0008004)